A KEGG organism pathway
Organism: Intrasporangium calvum (Prokaryotes > Bacteria > Actinomycetota > Intrasporangium)
Projected from a reference pathway through KEGG orthologs, so not all of it need apply to this organism.
Only part of this genome's gene assignments is listed here.

Genes:
* Intca_2501: protein translocase subunit secA [K03070; EC 7.4.2.8]
* Intca_2296: signal recognition particle subunit FFH/SRP54 (srp54) [K03106; EC 3.6.5.4]
* Intca_3121: hypothetical protein [K03205; EC 7.4.2.8]

The pathway described above: Bacterial secretion system - Intrasporangium calvum
KEGG pathway ica03070
Class: Environmental Information Processing > Membrane transport
